Vancomycin resistance - Actinomyces naeslundii
KEGG pathway ane01502
Organism: Actinomyces naeslundii (Prokaryotes > Bacteria > Actinomycetota > Actinomyces)
Projected from a reference pathway through KEGG orthologs, so not all of it need apply to this organism.
Class: Human Diseases > Drug resistance: antimicrobial

Vancomycin (VCM) is a glycopeptide antibiotic agent that inhibits the synthesis of peptidolgycan in the production of bacterial cell walls. It is active in most Gram-positive bacteria and acts by binding to the D-Ala-D-Ala C-terminus of pentapeptide, thus blocking the addition of subunits to the peptidoglycan backbone. The resistance to VCM was first described among enterococci in the late 1980s in Europe. Subsequently, vancomycin-resistant enteococci (VRE) have been observed in many countries. The genes encoding resistance are carried on plasmids that can tranfer themselves from cell to cell and on tranponsons that can jump from plamids to the chromosome. Up to now, at least six resistance operon types are characterized, namely VanA, VanB, VanC, VanD, VanE and VanG. The VanA and VanB operons are detected on plasmids or in the chromosome, whereas the rest are found in the chromosome. In addition, Streptomyces, which is non-pathogenic, non-glycopeptide-producing actinomycete, also shows high-level resistance to VCM. In Streptomyces, novel genes (vanK and vanJ) are characterized with no counterparts found in the resistance clusters of pathogenic bacteria. The expression of vancomycin resistance pathway is induced by the VanS-VanR two component system, and D-Ala-D-Lac or D-Ala-D-Ser dipsipeptides are formed in place of D-Ala-D-Ala dipeptide. Thus, VCM cannot bind to pentadepsipeptide[D-Lac] or pentadepsipeptide[D-Ser]. The D-Ala-D-Lac variation shows high levels of resistance to VCM, especially in VanA type, wheras the D-Ala-D-Ser variation shows low levels of resistance. The modified pepidoglycan can interact with cross-linking enzymes (PBPs), thus cell wall is successfully formed.

Interactions and regulation (reference wiring, genes placed by orthology):
Vancomycin is linked to ATCC27039_25320 [vanSAc] (relation type not given).

Genes:
ATCC27039_25320: two-component sensor histidine kinase [K18351; EC 2.7.13.3]
ddl (ATCC27039_06170): D-alanine--D-alanine ligase [K01921; EC 6.3.2.4]
ddlA (ATCC27039_23640): D-alanine--D-alanine ligase [K01921; EC 6.3.2.4]
alr (ATCC27039_02200): alanine racemase [K01775; EC 5.1.1.1]
murF (ATCC27039_12370): UDP-N-acetylmuramoyl-tripeptide--D-alanyl-D-alanine ligase [K01929; EC 6.3.2.10]
mraY (ATCC27039_12360): phospho-N-acetylmuramoyl-pentapeptide-transferase [K01000; EC 2.7.8.13]
murG (ATCC27039_12330): UDP-N-acetylglucosamine--N-acetylmuramyl-(pentapeptide) pyrophosphoryl-undecaprenol N-acetylglucosamine transferase [K02563; EC 2.4.1.227]
